Organism: Polymorphum gilvum SL003B-26A1. Proteins placed by automatic annotation (unreviewed entries).

Member: pyrroloquinoline-quinone synthase (EC 1.3.3.11). Genes: pqqC (SL003B_0360, F2J236)
  6-(2-amino-2-carboxyethyl)-7,8-dioxo-1,2,3,4,7,8-hexahydroquinoline-2,4-dicarboxylate + 3 O2 = pyrroloquinoline quinone + 2 H2O2 + 2 H2O + H(+) [RHEA:10692]
Member: PqqA peptide cyclase (EC 1.21.98.4). Genes: pqqE (SL003B_0358, F2J234)
  [PQQ precursor protein] + S-adenosyl-L-methionine = E-Y cross-linked-[PQQ precursor protein] + 5'-deoxyadenosine + L-methionine + H(+) [RHEA:56836]
Other members. Genes: SL003B_0359 (F2J235), pqqB (SL003B_0361, F2J237)

Pathway: pyrroloquinoline quinone biosynthesis (cofactor biosynthesis) in Polymorphum gilvum SL003B-26A1.
